# Multi-process regulation > phosphatidylinositol and inositol phosphate system > biosynthesis > inositol phosphate kinase activities > inositol polyphosphate kinase (ITPK)

Organism: Davidia involucrata
Source: MapMan bin assignment (PLAZA 5.0)

Genes assigned to this bin (4):
Dinv01220, Dinv25236, Dinv28978, Dinv29142

Identifier: 27.5.1.5.3
Parent bin: Multi-process regulation > phosphatidylinositol and inositol phosphate system > biosynthesis > inositol phosphate kinase activities
